Pathway: Phenylalanine, tyrosine and tryptophan biosynthesis - Campylobacter blaseri
KEGG pathway cbla00400
Organism: Campylobacter blaseri (Prokaryotes > Bacteria > Campylobacterota > Campylobacter)
The steps and any description are KEGG's general ones. This genome's genes are matched to them by orthology.
Class: Metabolism > Amino acid metabolism

Shikimate pathway, phosphoenolpyruvate + erythrose-4P => chorismate (module M00022, complete in this genome)
(1) Phosphoenolpyruvate + D-Erythrose 4-phosphate => 2-Dehydro-3-deoxy-D-arabino-heptonate 7-phosphate. Phosphoenolpyruvate + D-Erythrose 4-phosphate + H2O <=> 2-Dehydro-3-deoxy-D-arabino-heptonate 7-phosphate + Orthophosphate (R01826, EC 2.5.1.54). Catalysed by 3-deoxy-7-phosphoheptulonate synthase: aroG (CBLAS_0738).
(2) 2-Dehydro-3-deoxy-D-arabino-heptonate 7-phosphate => 3-Dehydroquinate. 2-Dehydro-3-deoxy-D-arabino-heptonate 7-phosphate <=> 3-Dehydroquinate + Orthophosphate (R03083, EC 4.2.3.4). Catalysed by 3-dehydroquinate synthase: aroB (CBLAS_0765).
(3) 3-Dehydroquinate <=> 3-Dehydroshikimate. 3-Dehydroquinate <=> 3-Dehydroshikimate + H2O (R03084, EC 4.2.1.10). Catalysed by 3-dehydroquinate dehydratase II: aroD (CBLAS_1494).
(4) 3-Dehydroshikimate <=> Shikimate. Shikimate + NADP+ <=> 3-Dehydroshikimate + NADPH + H+ (R02413, EC 1.1.1.25). Catalysed by shikimate dehydrogenase: aroE (CBLAS_0309).
(5) Shikimate => Shikimate 3-phosphate. ATP + Shikimate <=> ADP + Shikimate 3-phosphate (R02412, EC 2.7.1.71). Catalysed by shikimate kinase: aroK (CBLAS_0342).
(6) Shikimate 3-phosphate <=> 5-O-(1-Carboxyvinyl)-3-phosphoshikimate. Phosphoenolpyruvate + Shikimate 3-phosphate <=> Orthophosphate + 5-O-(1-Carboxyvinyl)-3-phosphoshikimate (R03460, EC 2.5.1.19). Catalysed by 3-phosphoshikimate 1-carboxyvinyltransferase: aroA (CBLAS_0535).
(7) 5-O-(1-Carboxyvinyl)-3-phosphoshikimate => Chorismate. 5-O-(1-Carboxyvinyl)-3-phosphoshikimate <=> Chorismate + Orthophosphate (R01714, EC 4.2.3.5). Catalysed by chorismate synthase: aroC (CBLAS_1823).

Tryptophan biosynthesis, chorismate => tryptophan (module M00023, complete in this genome)
(1) Chorismate => Anthranilate. Chorismate + Ammonia <=> Anthranilate + Pyruvate + H2O (R00985, EC 4.1.3.27). Catalysed by anthranilate synthase component I: trpE (CBLAS_0772); anthranilate synthase component II: pabA (CBLAS_0773); anthranilate synthase/phosphoribosyltransferase: trpD (CBLAS_0774). Alternatively: Chorismate + L-Glutamine <=> Anthranilate + Pyruvate + L-Glutamate (R00986, EC 4.1.3.27). Catalysed by anthranilate synthase component I: trpE; anthranilate synthase component II: pabA; anthranilate synthase/phosphoribosyltransferase: trpD.
(2) Anthranilate <=> N-(5-Phospho-D-ribosyl)anthranilate. N-(5-Phospho-D-ribosyl)anthranilate + Diphosphate <=> Anthranilate + 5-Phospho-alpha-D-ribose 1-diphosphate (R01073, EC 2.4.2.18). Catalysed by anthranilate synthase/phosphoribosyltransferase: trpD.
(3) N-(5-Phospho-D-ribosyl)anthranilate <=> 1-(2-Carboxyphenylamino)-1-deoxy-D-ribulose 5-phosphate (R03509, EC 5.3.1.24). Catalysed by phosphoribosylanthranilate isomerase: trpF (CBLAS_0775).
(4) 1-(2-Carboxyphenylamino)-1-deoxy-D-ribulose 5-phosphate <=> Indoleglycerol phosphate. 1-(2-Carboxyphenylamino)-1-deoxy-D-ribulose 5-phosphate <=> Indoleglycerol phosphate + CO2 + H2O (R03508, EC 4.1.1.48). Catalysed by indole-3-glycerol phosphate synthase: trpC (CBLAS_1069).
(5) Indoleglycerol phosphate <=> L-Tryptophan. L-Serine + Indoleglycerol phosphate <=> L-Tryptophan + D-Glyceraldehyde 3-phosphate + H2O (R02722, EC 4.2.1.20). Catalysed by tryptophan synthase alpha chain: trpA (CBLAS_0777); tryptophan synthase beta chain: trpB (CBLAS_0776).

Tyrosine biosynthesis, chorismate => HPP => tyrosine (module M00025, partly present)
(1) Chorismate <=> Prephenate (R01715, EC 5.4.99.5). Catalysed by chorismate mutase / prephenate dehydratase: pheA (CBLAS_0226).
(2) Prephenate <=> 3-(4-Hydroxyphenyl)pyruvate. Prephenate + NAD+ <=> 3-(4-Hydroxyphenyl)pyruvate + CO2 + NADH + H+ (R01728, EC 1.3.1.12). Catalysed by prephenate dehydrogenase: tyrA (CBLAS_1507).
(3) 3-(4-Hydroxyphenyl)pyruvate <=> L-Tyrosine. L-Tyrosine + 2-Oxoglutarate <=> 3-(4-Hydroxyphenyl)pyruvate + L-Glutamate (R00734, EC 2.6.1.1, 2.6.1.9). Catalysed by aspartate aminotransferase: aspB (CBLAS_0993); histidinol-phosphate aminotransferase: hisC (CBLAS_0227).

Further reactions
Prephenate => Phenylpyruvate. Prephenate <=> Phenylpyruvate + H2O + CO2 (R01373, EC 4.2.1.51). Catalysed by chorismate mutase / prephenate dehydratase: pheA.
Phenylpyruvate <=> L-Phenylalanine. L-Phenylalanine + 2-Oxoglutarate <=> Phenylpyruvate + L-Glutamate (R00694, EC 2.6.1.1, 2.6.1.9). Catalysed by aspartate aminotransferase: aspB; histidinol-phosphate aminotransferase: hisC.
L-Arogenate => L-Phenylalanine. L-Arogenate <=> L-Phenylalanine + H2O + CO2 (R00691, EC 4.2.1.51). Catalysed by chorismate mutase / prephenate dehydratase: pheA.
Indoleglycerol phosphate <=> Indole. Indoleglycerol phosphate <=> Indole + D-Glyceraldehyde 3-phosphate (R02340, EC 4.2.1.20). Catalysed by tryptophan synthase alpha chain: trpA; tryptophan synthase beta chain: trpB.
Indole => L-Tryptophan. L-Serine + Indole <=> L-Tryptophan + H2O (R00674, EC 4.2.1.20). Catalysed by tryptophan synthase alpha chain: trpA; tryptophan synthase beta chain: trpB.

Modules complete in this genome
Shikimate pathway, phosphoenolpyruvate + erythrose-4P => chorismate (M00022)
Tryptophan biosynthesis, chorismate => tryptophan (M00023)
